Translation

Organism: Sus scrofa
Source: Reactome R-SSC-72766; GO: translation (GO:0006412)

Inferred computationally, by protein orthology, from the curated human pathway; names of forms and residue numbers follow that pathway's proteins.

Part of: Metabolism of proteins
Child pathways:
- tRNA Aminoacylation
- Mitochondrial translation
- Eukaryotic Translation Termination
- Eukaryotic Translation Elongation
- Ribosome-associated quality control
- SRP-dependent cotranslational protein targeting to membrane
- Eukaryotic Translation Initiation

Members (sub-pathways included) (281): A0A0M3KL56, A0A286ZN03, A0A286ZS34, A0A286ZYG1, A0A287ATQ7, A0A287AZ41, A0A4X1U4D4, A0A4X1V2W3, A0A5G2QBT0, A0A5G2QQZ4, A0A5G2QZ25, A0A8W4FB12, A0A8W4FF74, A0A8W4FIM7, A0A8W4FKH5, A0A8W4FLX1, ABCE1, ADRM1, APEH, ASCC2, ASCC3, ATP6, ATP8, AURKAIP1, CHCHD1, COX1, COX2, COX3, CUL2, CYTB, EEF1A1, EEF1D, EEF1G, EEF2, EIF1AY, EIF2B1, EIF2B2, EIF2B3, EIF2B4, EIF2B5, EIF2S2, EIF2S3, EIF3A, EIF3B, EIF3C, EIF3D, EIF3E, EIF3F, EIF3H, EIF3I, EIF3J, EIF3K, EIF3L, EIF3M, EIF4A1, EIF4B, EIF4E, EIF4EBP1, EIF4G1, EIF4H, EIF5, EIF5B, ELOB, ERAL1, ETF1, GADD45GIP1, GFM1, GFM2, GSPT1, GSPT2, HBS1L, HEMK2, I3L8K3, KGD4, KLHDC10, LOC100525613, LTN1, MALSU1, MIEF1, MRPL1, MRPL10, MRPL11, MRPL12, MRPL13, MRPL14, MRPL15, MRPL16, MRPL17, MRPL18, MRPL19, MRPL2, MRPL20, MRPL21, MRPL22, MRPL23, MRPL24, MRPL28, MRPL3, MRPL30, MRPL32, MRPL33, MRPL34, MRPL35, MRPL36, MRPL37, MRPL38, MRPL39, MRPL4, MRPL40, MRPL41, MRPL42, MRPL43, MRPL44, MRPL45, MRPL46, MRPL47, MRPL48, MRPL49, MRPL50, MRPL51, MRPL52, MRPL54, MRPL55, MRPL57, MRPL58, MRPL9, MRPS10, MRPS11, MRPS12, MRPS14, MRPS15, MRPS17, MRPS18A, MRPS18B, MRPS18C, MRPS2, MRPS21, MRPS22, MRPS23, MRPS24, MRPS25, MRPS26, MRPS27, MRPS30, MRPS31, MRPS33, MRPS34, MRPS35, MRPS5, MRPS6, MRPS7, MRPS9, MRRF, MTRF1, MTRF1L, ND1, ND2, ND3, ND4, ND4L, ND5, ND6, NDUFAB1, NEMF, OXA1L, PABPC1, PELO, PPA1, PPA2, PSMA3, PSMA6, PSMA7, PSMB1, PSMB2, PSMB3, PSMB7, PSMC1, PSMC2, PSMC3, PSMC4, PSMC6, PSMD1, PSMD11, PSMD12, PSMD13, PSMD14, PSMD2, PSMD3, PSMD6, PSMD7, PSMD8, PTCD3, RBX1, RCHY1, RPL10, RPL10A, RPL10L, RPL12, RPL13, RPL13A, RPL14, RPL15, RPL18, RPL18A, RPL19, RPL21, RPL22, RPL22L1, RPL23, RPL23A, RPL24, RPL26, RPL26L1, RPL27, RPL27A, RPL28, RPL29, RPL3, RPL30, RPL31, RPL32, RPL34, RPL35, RPL36, RPL36A, RPL36AL, RPL38, RPL39, RPL3L, RPL4, RPL5, RPL7, RPL8, RPL9, RPLP1, RPLP2, RPS10, RPS11, RPS12, RPS13, RPS14, RPS15A, RPS16, RPS17, RPS18, RPS19, RPS2, RPS20, RPS21, RPS23, RPS24, RPS25, RPS26, RPS27, RPS27A, RPS27L, RPS28, RPS29, RPS3, RPS3A, RPS4X, RPS5, RPS7, RPS8, RPS9, RPSA, SRP14, SRP19, SRP54, SRP68, SRP72, SRP9, TCF25, TRIP4, TRMT112, UBA52, UBC, UBE2D1, UBE2D2, UBE2D3, ZNF598